Target: GABARAPL2
Organism: Homo sapiens
Evidence: text mining, prediction, high-throughput screens or automatic expansion of pathway diagrams; not curated as such by hand
Identifier: P60520
Protein name: Gamma-aminobutyric acid receptor-associated protein-like 2

Text-mined or predicted regulation:
- E2F1 (Transcription factor E2F1) induces transcription of GABARAPL2 [TFactS, DoRothEA confidence D; PMID 19657746]
- Transcription factors without a cited paper, each regulates transcription of GABARAPL2: CEBPA, E2F4, EGR1, ETS1, FOS, GATA3, MITF, SOX2, STAT1, TFAP2C [PAZAR, DoRothEA confidence D]; HBP1 [ARACNe-GTEx, ReMap, DoRothEA confidence C]